Myo-inositol biosynthesis in Psilocybe cyanescens

Class: Polyol metabolism. Proteins placed by automatic annotation (unreviewed entries).

Sub-pathway: myo-inositol from D-glucose 6-phosphate
Step 1 of 2: inositol-3-phosphate synthase (EC 5.5.1.4). Genes: CVT25_013167 (A0A409XCM2)
  D-glucose 6-phosphate = 1D-myo-inositol 3-phosphate [RHEA:10716]
Step 2 of 2: inositol-phosphate phosphatase (EC 3.1.3.25). Genes: CVT25_015582 (A0A409WHQ4)
  a myo-inositol phosphate + H2O = myo-inositol + phosphate [RHEA:24056]
